Gut microbiome atlas model msp_1041: D-Glutamine and D-glutamate metabolism
Organism: unclassified Blautia (metagenomic species pangenome msp_1041)
3 reactions.
The model file names no subsystems; reactions are grouped by the subsystem or pathway that their identifiers have in BiGG, VMH, KEGG or MetaCyc, so a group may be only a fragment of its pathway.

1. L-Glutamate racemase (rxn00193), EC 5.1.1.3
   L-Glutamate <-> D-Glutamate  (cytosol)

2. UDP-N-acetylmuramoyl-L-alanine:D-glutamate ligase(ADP-forming) (rxn02008), EC 6.3.2.9
   ATP + D-Glutamate + UDP-N-acetylmuramoyl-L-alanine -> ADP + Phosphate + H+ + UDP-N-acetylmuramoyl-L-alanyl-D-glutamate  (cytosol)

3. UDP-N-acetylmuramate:L-alanine ligase (ADP-forming) (rxn02286), EC 6.3.2.8
   ATP + L-Alanine + UDP-MurNAc -> ADP + Phosphate + H+ + UDP-N-acetylmuramoyl-L-alanine  (cytosol)